One subsystem of EMBL GEMs Sphingobium herbicidovorans MH, a genome-scale metabolic model of Sphingobium herbicidovorans MH: 10 reactions and 10 genes.
The model file names no subsystems; reactions are grouped by the subsystem or pathway that their identifiers have in BiGG, VMH, KEGG or MetaCyc, so a group may be only a fragment of its pathway.

1. Oxoglutarate dehydrogenase (dihydrolipoamide S-succinyltransferase), EC 2.3.1.61
   CoA + S Succinyldihydrolipoamide => Succinyl-CoA + Dihydrolipoamide  (cytosol)
   Genes: WP_037461856.1

2. Succinyl-CoA synthetase (ADP-forming), EC 6.2.1.5
   ATP + CoA + Succinate <=> ADP + Phosphate + Succinyl-CoA  (cytosol)
   Genes: WP_037461853.1 and WP_037464165.1

3. Fumarase, EC 4.2.1.2
   Fumarate + H2O <=> L-Malate  (cytosol)
   Genes: WP_037465543.1 or WP_037466830.1

4. Malate dehydrogenase, EC 1.1.1.37
   L-Malate + NAD+ <=> H+ + NADH + Oxaloacetate  (cytosol)
   Genes: WP_037461852.1

5. Citrate synthase, EC 2.3.3.3
   Acetyl-CoA + H2O + Oxaloacetate => Citrate + CoA + H+  (cytosol)
   Genes: WP_037466780.1

6. Aconitase, EC 4.2.1.3
   Citrate <=> Isocitrate  (cytosol)
   Genes: WP_037462093.1

7. Aconitase (half-reaction B, Isocitrate hydro-lyase), EC 4.2.1.3
   Cis-Aconitate + H2O <=> Isocitrate  (cytosol)
   Genes: WP_037462093.1

8. Isocitrate dehydrogenase (NADP), EC 1.1.1.42
   Isocitrate + NADP+ <=> 2-Oxoglutarate + CO2 + NADPH  (cytosol)
   Genes: WP_037461883.1

9. Aconitase (half-reaction A, Citrate hydro-lyase), EC 4.2.1.3
   Citrate <=> Cis-Aconitate + H2O  (cytosol)
   Genes: WP_037462093.1

10. Citrate lyase, EC 4.1.3.6
   Citrate => Acetate + Oxaloacetate  (cytosol)
   Genes: WP_081570608.1

Genes: WP_037462093.1, WP_037461856.1, WP_081570608.1, WP_037466780.1, WP_037465543.1, WP_037466830.1, WP_037461883.1, WP_037461852.1, WP_037461853.1, WP_037464165.1

Subsystem: Citric Acid Cycle